Organism: Sorghum bicolor
Source: MapMan bin assignment (PLAZA 5.0)

Genes assigned to this bin (5):
- LOC8054338 (UDP-glucuronate 4-epimerase 2)
- LOC8058966 (UDP-glucuronate 4-epimerase 6)
- LOC8060967 (UDP-glucuronate 4-epimerase 6)
- LOC8077283 (UDP-glucuronate 4-epimerase 1)
- LOC8082728 (UDP-glucuronate 4-epimerase 1)

MapMan bin: Carbohydrate metabolism > nucleotide sugar biosynthesis > UDP-D-galacturonic acid biosynthesis > UDP-D-glucuronic acid 4-epimerase
Identifier: 3.13.4.1
Parent bin: Carbohydrate metabolism > nucleotide sugar biosynthesis > UDP-D-galacturonic acid biosynthesis
